# Photosynthesis > photophosphorylation > photosystem II > assembly

Organism: Daucus carota
Source: MapMan bin assignment (PLAZA 5.0)

Photosynthesis > photophosphorylation > photosystem II > assembly > assembly factor (Psb29) (2):
DCAR_012973, DCAR_019200

Photosynthesis > photophosphorylation > photosystem II > assembly > assembly factor (Psb32) (1):
DCAR_029435

Photosynthesis > photophosphorylation > photosystem II > assembly > stabilizing factor (Psb33) (1):
DCAR_017362

Photosynthesis > photophosphorylation > photosystem II > assembly > assembly factor (PAM68) (1):
DCAR_016562

Photosynthesis > photophosphorylation > photosystem II > assembly > assembly factor (RBD1) (1):
DCAR_009137

Photosynthesis > photophosphorylation > photosystem II > assembly > chaperone-like assembly factor (SCO2/CYO1) (1):
- DCAR_022028

Photosynthesis > photophosphorylation > photosystem II > assembly > assembly factor (TerC) (1):
DCAR_014958

Photosynthesis > photophosphorylation > photosystem II > assembly > assembly factor (LTO1) (1):
DCAR_011589

Photosynthesis > photophosphorylation > photosystem II > assembly > psbA-translation activator (HCF173) (1):
- DCAR_028447

Photosynthesis > photophosphorylation > photosystem II > assembly > assembly factor (LPA2) (2):
- DCAR_009422
- DCAR_009423

Photosynthesis > photophosphorylation > photosystem II > assembly > psbJ/psbN-translation activator (LPE1) (1):
DCAR_011279

Photosynthesis > photophosphorylation > photosystem II > assembly > assembly factor (PsbN) (1):
DCAR_032513

Photosynthesis > photophosphorylation > photosystem II > assembly > thioredoxin (TRX-M) (4):
- DCAR_001116
- DCAR_013094
- DCAR_019548
- DCAR_022018

Photosynthesis > photophosphorylation > photosystem II > assembly > LHCII-stabilizing factor  (SEP3) (2):
DCAR_014645 DCAR_005585

Photosynthesis > photophosphorylation > photosystem II > assembly > membrane fusion protein (VIPP) (2):
DCAR_023942, DCAR_002151

Photosynthesis > photophosphorylation > photosystem II > assembly > thylakoid biogenesis factor (CPSFL1) (1):
- DCAR_016038

Photosynthesis > photophosphorylation > photosystem II > assembly > protein-folding catalyst (FKBP20-2) (1):
DCAR_015828

Photosynthesis > photophosphorylation > photosystem II > assembly > assembly factor (LPA3) (1):
DCAR_021370

Photosynthesis > photophosphorylation > photosystem II > assembly > assembly factor (HCF106) (1):
- DCAR_009379

Photosynthesis > photophosphorylation > photosystem II > assembly > assembly factor (HCF136) (1):
DCAR_002576

Photosynthesis > photophosphorylation > photosystem II > assembly > assembly factor (HCF243) (3):
DCAR_017117, DCAR_021002, DCAR_019575

Photosynthesis > photophosphorylation > photosystem II > assembly > HCF244-OHP assembly factor complex (3):
- DCAR_028759
- DCAR_001160
- DCAR_015673

Photosynthesis > photophosphorylation > photosystem II > assembly > regulatory protein (Psb27) (1):
DCAR_019192

Photosynthesis > photophosphorylation > photosystem II > assembly > regulatory protein (Psb28) (1):
DCAR_000568

Identifier: 1.1.1.3
Parent bin: Photosynthesis > photophosphorylation > photosystem II
Child terms with annotated genes: Photosynthesis > photophosphorylation > photosystem II > assembly > assembly factor (Psb29) (2); Photosynthesis > photophosphorylation > photosystem II > assembly > assembly factor (Psb32) (1); Photosynthesis > photophosphorylation > photosystem II > assembly > stabilizing factor (Psb33) (1); Photosynthesis > photophosphorylation > photosystem II > assembly > assembly factor (PAM68) (1); Photosynthesis > photophosphorylation > photosystem II > assembly > assembly factor (RBD1) (1); Photosynthesis > photophosphorylation > photosystem II > assembly > chaperone-like assembly factor (SCO2/CYO1) (1); Photosynthesis > photophosphorylation > photosystem II > assembly > assembly factor (TerC) (1); Photosynthesis > photophosphorylation > photosystem II > assembly > assembly factor (LTO1) (1); Photosynthesis > photophosphorylation > photosystem II > assembly > psbA-translation activator (HCF173) (1); Photosynthesis > photophosphorylation > photosystem II > assembly > assembly factor (LPA2) (2); Photosynthesis > photophosphorylation > photosystem II > assembly > psbJ/psbN-translation activator (LPE1) (1); Photosynthesis > photophosphorylation > photosystem II > assembly > assembly factor (PsbN) (1); Photosynthesis > photophosphorylation > photosystem II > assembly > thioredoxin (TRX-M) (4); Photosynthesis > photophosphorylation > photosystem II > assembly > LHCII-stabilizing factor  (SEP3) (2); Photosynthesis > photophosphorylation > photosystem II > assembly > membrane fusion protein (VIPP) (2); Photosynthesis > photophosphorylation > photosystem II > assembly > thylakoid biogenesis factor (CPSFL1) (1); Photosynthesis > photophosphorylation > photosystem II > assembly > protein-folding catalyst (FKBP20-2) (1); Photosynthesis > photophosphorylation > photosystem II > assembly > assembly factor (LPA3) (1); Photosynthesis > photophosphorylation > photosystem II > assembly > assembly factor (HCF106) (1); Photosynthesis > photophosphorylation > photosystem II > assembly > assembly factor (HCF136) (1); Photosynthesis > photophosphorylation > photosystem II > assembly > assembly factor (HCF243) (3); Photosynthesis > photophosphorylation > photosystem II > assembly > HCF244-OHP assembly factor complex (3); Photosynthesis > photophosphorylation > photosystem II > assembly > regulatory protein (Psb27) (1); Photosynthesis > photophosphorylation > photosystem II > assembly > regulatory protein (Psb28) (1)
